Nitrogen metabolism in Kitasatospora purpeofusca NRRL B 1817
Subsystem of EMBL GEMs Kitasatospora purpeofusca NRRL B 1817, a genome-scale metabolic model of Kitasatospora purpeofusca NRRL B 1817. It holds 9 reactions and 9 genes.
The model file names no subsystems; reactions are grouped by the subsystem or pathway that their identifiers have in BiGG, VMH, KEGG or MetaCyc, so a group may be only a fragment of its pathway.

1. Agmatine deaminase (AGMDA), EC 3.5.3.12
   Agmatine + H2O -> H+ + Ammonium + N-Carbamoylputrescine  (cytosol)
   Genes: WP_030394097.1

2. N-carbamoylputrescine amidohydrolase (CBPAH)
   2 H+ + 2 H2O + N-Carbamoylputrescine -> Bicarbonate + Ammonium + Putrescine  (cytosol)
   Genes: WP_030391905.1

3. Allantoinase (ALLTN), EC 3.5.2.5
   Allantoin + H2O -> Allantoate + H+  (cytosol)
   Genes: WP_030392037.1

4. GLYCL 2 (GLYCL_2), EC 2.1.2.10
   CO2 + 5,10-Methylenetetrahydrofolate + NADH + Ammonium -> Glycine + NAD+ + 5,6,7,8-Tetrahydrofolate  (cytosol)
   Genes: WP_030392722.1

5. Carboxylic acid dissociation (H2CO3D)
   CO2 + H2O <-> Carbonic acid  (cytosol)
   Genes: WP_030393164.1 or WP_030398649.1 or WP_078879772.1

6. Nitric oxide dioxygenase (NODOx), EC 1.14.12.17
   NADH + 2 Nitric oxide + 2 O2 -> H+ + NAD+ + 2 Nitrate  (cytosol)
   Genes: WP_030393934.1

7. Ferredoxin-nitrate reductase (NAR_syn), EC 1.7.7.2
   2 H+ + Nitrate + 2 Reduced ferredoxin -> H2O + Nitrite + 2 Oxidized ferredoxin  (cytosol)
   Genes: WP_030395510.1

8. Nitric oxide dioxygenase (NODOy), EC 1.14.12.17
   NADPH + 2 Nitric oxide + 2 O2 -> H+ + NADP+ + 2 Nitrate  (cytosol)
   Genes: WP_030393934.1

9. Ureidoglycolate hydrolase (UGLYCH), EC 3.5.3.19
   2 H+ + H2O + (-)-Ureidoglycolate -> CO2 + Glyoxylate + 2 Ammonium  (cytosol)

Genes: WP_030394097.1, WP_030392037.1, WP_030391905.1, WP_030392722.1, WP_030393164.1, WP_030398649.1, WP_078879772.1, WP_030395510.1, WP_030393934.1